MapMan bin: Carbohydrate metabolism > galactose metabolism > D-galactokinase
Species: Setaria italica
Database: MapMan bin assignment (PLAZA 5.0)
Identifier: 3.7.1
Parent bin: Carbohydrate metabolism > galactose metabolism

Genes assigned to this bin (1):
- Seita.9G023300
